Heme O biosynthesis in Pseudomonas simiae

Class: Porphyrin-containing compound metabolism. Proteins placed by automatic annotation (unreviewed entries).

Sub-pathway: heme O from protoheme
Step 1 of 1: heme o synthase (EC 2.5.1.141). Genes: cyoE (PS417_00340, A0A1N7U302), cyoE (PS417_23370, A0A1N7UBU1)
  heme b + (2E,6E)-farnesyl diphosphate + H2O = Fe(II)-heme o + diphosphate [RHEA:28070]
